L-leucine biosynthesis in Chitinasiproducens palmae

Class: Amino-acid biosynthesis. Proteins placed by automatic annotation (unreviewed entries).

Sub-pathway: L-leucine from 3-methyl-2-oxobutanoate
Step 1 of 4: 2-isopropylmalate synthase (EC 2.3.3.13). Genes: leuA (SAMN05216551_104275, A0A1H2PQG8), leuA (SAMN05216551_11057, A0A1H2PSM7)
  3-methyl-2-oxobutanoate + acetyl-CoA + H2O = (2S)-2-isopropylmalate + CoA + H(+) [RHEA:21524]
Step 2 of 4: 3-isopropylmalate dehydratase (EC 4.2.1.33). Genes: leuD (SAMN05216551_103209, A0A1H2PND4), leuC (SAMN05216551_103210, A0A1H2PP77)
  (2R,3S)-3-isopropylmalate = (2S)-2-isopropylmalate [RHEA:32287]
Step 3 of 4: 3-isopropylmalate dehydrogenase (EC 1.1.1.85). Genes: leuB (SAMN05216551_103208, A0A1H2PME9)
  (2R,3S)-3-isopropylmalate + NAD(+) = 4-methyl-2-oxopentanoate + CO2 + NADH [RHEA:32271]
Step 4 of 4: branched-chain-amino-acid transaminase (EC 2.6.1.42). Genes: ilvE (SAMN05216551_12021, A0A1H2PWD0)
  L-isoleucine + 2-oxoglutarate = (S)-3-methyl-2-oxopentanoate + L-glutamate [RHEA:24801]
  L-valine + 2-oxoglutarate = 3-methyl-2-oxobutanoate + L-glutamate [RHEA:24813]
  L-leucine + 2-oxoglutarate = 4-methyl-2-oxopentanoate + L-glutamate [RHEA:18321]
